Adenosylcobalamin biosynthesis in Candidatus Nitrosotenuis cloacae

Class: Cofactor biosynthesis. Proteins placed by automatic annotation (unreviewed entries).

Sub-pathway: cob(II)yrinate a,c-diamide from sirohydrochlorin (anaerobic route)
Step 6 of 10: cobalt-precorrin-5B (C(1))-methyltransferase (EC 2.1.1.195). Genes: cbiD (SU86_006685, A0A3G1B1U3)
  Co-precorrin-5B + S-adenosyl-L-methionine = Co-precorrin-6A + S-adenosyl-L-homocysteine [RHEA:26285]
Step 8 of 10: cobalt-precorrin-6B (C(15))-methyltransferase [decarboxylating] (EC 2.1.1.196). Genes: cbiT (SU86_006525, A0A3G1B3B9)
  Co-precorrin-6B + S-adenosyl-L-methionine = Co-precorrin-7 + S-adenosyl-L-homocysteine + CO2 [RHEA:36067]
Step 10 of 10: cobyrinate a,c-diamide synthase (glutamine-hydrolyzing) (EC 6.3.5.11). Genes: cbiA (SU86_006665, A0A3G1B2K3)
  cob(II)yrinate + 2 L-glutamine + 2 ATP + 2 H2O = cob(II)yrinate a,c diamide + 2 L-glutamate + 2 ADP + 2 phosphate + 2 H(+) [RHEA:26289]

Sub-pathway: adenosylcobalamin from cob(II)yrinate a,c-diamide
Step 7 of 7: adenosylcobinamide-GDP ribazoletransferase (EC 2.7.8.26). Genes: cobS (SU86_004720, A0A3G1B6B8)
  alpha-ribazole + adenosylcob(III)inamide-GDP = adenosylcob(III)alamin + GMP + H(+) [RHEA:16049]
  alpha-ribazole 5'-phosphate + adenosylcob(III)inamide-GDP = adenosylcob(III)alamin 5'-phosphate + GMP + H(+) [RHEA:23560]

Not placed at a step:
Member: threonine-phosphate decarboxylase (EC 4.1.1.81). Genes: SU86_004735 (A0A3G1B4W4)
  O-phospho-L-threonine + H(+) = (R)-1-aminopropan-2-yl phosphate + CO2 [RHEA:11492]
Other members. Genes: SU86_005980 (A0A3G1B1I9), cobQ (SU86_004730, A0A3G1B1P7), cobD (SU86_004725, A0A3G1B2H1), SU86_006530 (A0A3G1B2I1), SU86_006260 (A0A3G1B4Z5), SU86_006670 (A0A3G1B5K7)
